# Cationic antimicrobial peptide (CAMP) resistance - Bacillus methanolicus
KEGG pathway bmet01503
Organism: Bacillus methanolicus (Prokaryotes > Bacteria > Bacilli > Bacillus)
The steps and any description are KEGG's general ones. This genome's genes are matched to them by orthology.
Class: Human Diseases > Drug resistance: antimicrobial

## Genes
  BMMGA3_12320: N-acetylmuramoyl-L-alanine amidase, family 3 [K01448; EC 3.5.1.28]
  cwlD (BMMGA3_00880): Germination-specific N-acetylmuramoyl-L-alanine amidase [K01448; EC 3.5.1.28]
  BMMGA3_14800: cell wall hydrolase/autolysin [K01448; EC 3.5.1.28]
  BMMGA3_15060: hypothetical protein [K01448; EC 3.5.1.28]
  BMMGA3_03860: serine protease Do [K04771; EC 3.4.21.107]
  BMMGA3_11905: putative lysylphosphatidylglycerol synthetase MprF [K14205; EC 2.3.2.3]
